A KEGG organism pathway
Organism: Thermomonospora curvata (Prokaryotes > Bacteria > Actinomycetota > Thermomonospora)
Genes are placed on KEGG's reference pathway by orthology. The organism may not use every step.

## Genes
- Tcur_2850: RNA binding S1 domain protein [K02945]
- Tcur_3410: ribosomal protein S2 [K02967]
- Tcur_4315: ribosomal protein S3 [K02982]
- Tcur_4291: ribosomal protein S4 [K02986]
- Tcur_4304: ribosomal protein S5 [K02988]
- Tcur_4949: ribosomal protein S6 [K02990]
- Tcur_4325: ribosomal protein S7 [K02992]
- Tcur_4307: ribosomal protein S8 [K02994]
- Tcur_4283: ribosomal protein S9 [K02996]
- Tcur_4322: ribosomal protein S10 [K02946]
- Tcur_4292: ribosomal protein S11 [K02948]
- Tcur_4326: ribosomal protein S12 [K02950]
- Tcur_4293: ribosomal protein S13 [K02952]
- Tcur_4308: ribosomal protein S14 [K02954]
- Tcur_3325: ribosomal protein S15 [K02956]
- Tcur_3423: ribosomal protein S16 [K02959]
- Tcur_4312: ribosomal protein S17 [K02961]
- Tcur_4947: ribosomal protein S18 [K02963]
- Tcur_4317: ribosomal protein S19 [K02965]
- Tcur_3262: ribosomal protein S20 [K02968]
- Tcur_4354: ribosomal protein L1 [K02863]
- Tcur_4318: ribosomal protein L2 [K02886]
- Tcur_4321: ribosomal protein L3 [K02906]
- Tcur_4320: ribosomal protein L4/L1e [K02926]
- Tcur_4309: ribosomal protein L5 [K02931]
- Tcur_4306: ribosomal protein L6 [K02933]
- Tcur_4350: ribosomal protein L7/L12 [K02935]
- Tcur_4946: ribosomal protein L9 [K02939]
- Tcur_4351: ribosomal protein L10 [K02864]
- Tcur_4355: ribosomal protein L11 [K02867]
- Tcur_4284: ribosomal protein L13 [K02871]
- Tcur_4311: ribosomal protein L14 [K02874]
- Tcur_4302: ribosomal protein L15 [K02876]
- Tcur_4314: ribosomal protein L16 [K02878]
- Tcur_4289: ribosomal protein L17 [K02879]
- Tcur_4305: ribosomal protein L18 [K02881]
- Tcur_3419: ribosomal protein L19 [K02884]
- Tcur_2141: ribosomal protein L20 [K02887]
- Tcur_1547: ribosomal protein L21 [K02888]
- Tcur_4316: ribosomal protein L22 [K02890]
- Tcur_4319: Ribosomal protein L25/L23 [K02892]
- Tcur_4310: ribosomal protein L24 [K02895]
- Tcur_0999: ribosomal 5S rRNA E-loop binding protein Ctc/L25/TL5 [K02897]
- Tcur_1548: ribosomal protein L27 [K02899]
- Tcur_3439: ribosomal protein L28 [K02902]
- Tcur_4313: ribosomal protein L29 [K02904]
- Tcur_4303: ribosomal protein L30 [K02907]
- Tcur_3932: ribosomal protein L31 [K02909]
- Tcur_3434: ribosomal protein L32 [K02911]
- Tcur_4364: ribosomal protein L33 [K02913]
- Tcur_4985: ribosomal protein L34 [K02914]
- Tcur_2140: ribosomal protein L35 [K02916]
- Tcur_4294: ribosomal protein L36 [K02919]
- Tcur_R0045: 16S ribosomal RNA [K01977]
- Tcur_R0052: 16S ribosomal RNA [K01977]
- Tcur_R0029: 16S ribosomal RNA [K01977]
- Tcur_R0013: 16S ribosomal RNA [K01977]
- Tcur_R0051: 23S ribosomal RNA [K01980]
- Tcur_R0014: 23S ribosomal RNA [K01980]
- Tcur_R0046: 23S ribosomal RNA [K01980]
- Tcur_R0030: 23S ribosomal RNA [K01980]
- Tcur_R0015: 5S ribosomal RNA [K01985]
- Tcur_R0031: 5S ribosomal RNA [K01985]
- Tcur_R0047: 5S ribosomal RNA [K01985]
- Tcur_R0050: 5S ribosomal RNA [K01985]

This pathway is Ribosome - Thermomonospora curvata.
KEGG pathway tcu03010
Class: Genetic Information Processing > Translation
